A KEGG organism pathway
Organism: Candidatus Ponderosibacter sp. Uisw_141_02 (Prokaryotes > Bacteria > Alphaproteobacteria > Ponderosibacter)
Genes are placed on KEGG's reference pathway by orthology. The organism may not use every step.
Only part of this genome's gene assignments is listed here.

Genes:
  lon (ABXT40_04490): ATP-dependent Lon protease [K01338; EC 3.4.21.53]
  dnaA (ABXT40_00005): chromosomal replication initiator protein [K02313]
  ABXT40_03015: UDP-N-acetylglucosamine--N-acetylmuramyl-(pentapeptide) pyrophosphoryl-undecaprenol N-acetylglucosamine transferase [K02563; EC 2.4.1.227]
  ftsZ (ABXT40_02985): cell division protein FtsZ [K03531]
  ftsA (ABXT40_02990): cell division protein FtsA [K03590]
  rseP (ABXT40_05970): regulator of sigma E protease [K11749; EC 3.4.24.-]

This pathway is Cell cycle - Caulobacter - Candidatus Ponderosibacter sp. Uisw_141_02.
KEGG pathway pond04112
Class: Cellular Processes > Cell growth and death
